N(7)-methylguanine-tRNA biosynthesis in Tetragenococcus muriaticus 3MR10-3

Class: tRNA modification. Proteins placed by automatic annotation (unreviewed entries).

Member: tRNA (guanine(46)-N(7))-methyltransferase (EC 2.1.1.33). Genes: trmB (TMU3MR103_1851, A0A091CC52)
  guanosine(46) in tRNA + S-adenosyl-L-methionine = N(7)-methylguanosine(46) in tRNA + S-adenosyl-L-homocysteine [RHEA:42708]
